A KEGG organism pathway
Organism: Shewanella bicestrii (Prokaryotes > Bacteria > other Gammaproteobacteria > Shewanella)
Genes are placed on KEGG's reference pathway by orthology. The organism may not use every step.

[Genes]
- CF168_05720: ribonuclease 3 [K03685; EC 3.1.26.3]
- CF168_17895: oligoribonuclease [K13288; EC 3.1.-.-]
- CF168_17485: serine protein kinase RIO [K07178; EC 2.7.11.1]

The pathway described above: Ribosome biogenesis in eukaryotes - Shewanella bicestrii
KEGG pathway sbj03008
Class: Genetic Information Processing > Translation
